One subsystem of SRR22360831_bin.6 (ParkinsonLab/Chicken_microbiome), a genome-scale metabolic model of Candidatus Gallimonas intestinigallinarum: 15 reactions and 1 gene.

1. NAD+ phosphohydrolase, EC 3.6.1.23, 3.6.1.9, 3.6.1.19
   H2O + NAD -> 2 H+ + AMP + Nicotinamide ribonucleotide  (cytosol)
   Genes: k141_26273_3445_4842
   KEGG R00103; MetaNetX MNXR101861

2. FAD nucleotidohydrolase, EC 3.6.1.23, 3.6.1.9, 3.6.1.19
   H2O + FAD -> 2 H+ + AMP + FMN  (cytosol)
   Genes: k141_26273_3445_4842
   KEGG R00160; MetaNetX MNXR99209

3. UDP-glucose glucophosphohydrolase, EC 3.6.1.23, 3.6.1.9, 3.6.1.19
   H2O + UDP-glucose -> 2 H+ + UMP + Glucose-1-phosphate  (cytosol)
   Genes: k141_26273_3445_4842
   MetaNetX MNXR105070

4. GTP diphosphohydrolase (diphosphate-forming), EC 3.6.1.23, 3.6.1.9, 3.6.1.19
   H2O + GTP -> 2 H+ + PPi + GMP  (cytosol)
   Genes: k141_26273_3445_4842
   KEGG R00426; MetaNetX MNXR102052

5. 3'-phosphoadenylyl-sulfate sulfohydrolase, EC 3.6.1.23, 3.6.1.9, 3.6.1.19
   H2O + 3-phosphoadenylylsulfate -> 2 H+ + Adenosine 3-5-bisphosphate + Sulfate  (cytosol)
   Genes: k141_26273_3445_4842
   KEGG R00507; MetaNetX MNXR102378

6. Uridine triphosphate pyrophosphohydrolase, EC 3.6.1.23, 3.6.1.9, 3.6.1.19
   H2O + UTP -> 2 H+ + PPi + UMP  (cytosol)
   Genes: k141_26273_3445_4842
   KEGG R00662; MetaNetX MNXR102055

7. Inosine 5'-triphosphate pyrophosphohydrolase, EC 3.6.1.23, 3.6.1.9, 3.6.1.19
   H2O + ITP -> 2 H+ + PPi + IMP  (cytosol)
   Genes: k141_26273_3445_4842
   KEGG R00720; MetaNetX MNXR102056

8. 2'-Deoxyguanosine 5'-triphosphate diphosphohydrolase, EC 3.6.1.23, 3.6.1.9, 3.6.1.19
   H2O + dGTP -> 2 H+ + PPi + dGMP  (cytosol)
   Genes: k141_26273_3445_4842
   KEGG R01855; MetaNetX MNXR102049

9. dUTP nucleotidohydrolase, EC 3.6.1.23, 3.6.1.9, 3.6.1.19
   H2O + dUTP -> 2 H+ + PPi + dUMP  (cytosol)
   Genes: k141_26273_3445_4842
   KEGG R02100; MetaNetX MNXR97822

10. XTP pyrophosphohydrolase, EC 3.6.1.23, 3.6.1.9, 3.6.1.19
   H2O + XTP -> 2 H+ + PPi + XMP  (cytosol)
   Genes: k141_26273_3445_4842
   KEGG R02720; MetaNetX MNXR102051

11. Deamino-NAD+ nucleotidohydrolase, EC 3.6.1.23, 3.6.1.9, 3.6.1.19
   H2O + Deamido-NAD -> 2 H+ + AMP + Nicotinate ribonucleotide  (cytosol)
   Genes: k141_26273_3445_4842
   KEGG R03004; MetaNetX MNXR97624

12. Dephospho-CoA nucleotidohydrolase, EC 3.6.1.23, 3.6.1.9, 3.6.1.19
   H2O + Dephospho-CoA -> 2 H+ + AMP + Phosphopantetheine  (cytosol)
   Genes: k141_26273_3445_4842
   KEGG R03036; MetaNetX MNXR97763

13. 2'-Deoxyinosine-5'-triphosphate pyrophosphohydrolase, EC 3.6.1.23, 3.6.1.9, 3.6.1.19
   H2O + dITP -> 2 H+ + PPi + dIMP  (cytosol)
   Genes: k141_26273_3445_4842
   KEGG R03531; MetaNetX MNXR102050

14. Dinucleotide nucleotidohydrolase, EC 3.6.1.23, 3.6.1.9, 3.6.1.19
   H2O + Dinucleotide -> 2 Mononucleotide  (cytosol)
   Genes: k141_26273_3445_4842
   KEGG R00056; MetaNetX MNXR106363

15. inosine triphosphate pyrophosphatase, EC 3.6.1.23, 3.6.1.9, 3.6.1.19
   H2O + 6-Thioinosine-5'-triphosphate -> H+ + PPi + 6-Thioinosine 5'-monophosphate  (cytosol)
   Genes: k141_26273_3445_4842
   KEGG R08243; MetaNetX MNXR111800

Subsystem: pyrimidine deoxyribonucleotides dephosphorylation